Organism: Phoenix dactylifera

Inferred computationally, by protein orthology, from the curated rice pathway; names of forms and residue numbers follow that pathway's proteins.

Steps in order:

(1) Glycerol kinase
Inputs: ATP + Glycerol
Outputs: ADP + G3P
Compartment: cytosol
Enzyme or catalyst: glycerol kinase, glycerol kinase activity (EC 2.7.1.30)
Where:
  G3P = sn-glycerol 3-phosphate(2-)
  glycerol kinase = any of Homologues of FGGY family of carbohydrate kinases (LOC_OS04G55410), Homologues of FGGY family of carbohydrate kinases (LOC_OS02G08130)
  Homologues of FGGY family of carbohydrate kinases (LOC_OS04G55410) = any of PDK_30s991661g003, PDK_30s787431g005
  Homologues of FGGY family of carbohydrate kinases (LOC_OS02G08130) = any of PDK_30s777521g002, PDK_30s777521g003
Leads to: step 2

(2) Glycerol-3-phosphate dehydrogenase
Inputs: G3P + ubiquinone
Outputs: DHAP + ubiquinol
Compartment: cytosol
Enzyme or catalyst: PDK_30s1093671g003, glycerol-3-phosphate dehydrogenase (quinone) activity (EC 1.1.5.3)
Where:
  ubiquinone = ubiquinones
  DHAP = glycerone phosphate(2-)

Members (5): PDK_30s1093671g003, PDK_30s777521g002, PDK_30s777521g003, PDK_30s787431g005, PDK_30s991661g003

Name of the pathway: Glycerol degradation I
Plant Reactome R-PDA-1119321; GO: glycerol catabolic process (GO:0019563)

Part of: Carbohydrate metabolism